Path2Models BMID000000141359: Glycosaminoglycan degradation
Organism: Drosophila persimilis
13 reactions and 14 genes.
The model assigns no subsystems; reactions are grouped by the KEGG pathway of their KEGG reaction, so a group may be only a fragment of its pathway. Arrows are two-way because the pipeline did not curate directions.

1. L-iduronate-2-sulfate 2-sulfohydrolase, EC 3.1.6.13
   H2O + MNXM9303 <=> sulfate + MNXM9320  (intracellular)
   Genes: Ids

2. MNXR60522_i, EC 3.2.1.76
   H2O + MNXM9320 <=> α-L-iduronate + MNXM7898  (intracellular)
   Genes: LOC6589728

3. MNXR60521_i, EC 3.2.1.76
   H2O + MNXM9323 <=> α-L-iduronate + MNXM9281  (intracellular)
   Genes: LOC6589728

4. MNXR17576_i, EC 3.10.1.1
   H2O + MNXM9281 <=> sulfate + MNXM9287  (intracellular)
   Genes: Sgsh

5. acetyl_CoA_heparan_alpha_D_glucosaminide_N_acetyltransferase, EC 2.3.1.78
   CoA + MNXM9324 <=> acetyl-CoA(4-) + MNXM9287  (intracellular)
   Genes: Hgsnat

6. N-acetyl-D-glucosamine-6-sulfate 6-sulfohydrolase, EC 3.1.6.14
   H2O + MNXM7904 <=> sulfate + MNXM9280  (intracellular)
   Genes: LOC6590694

7. R07809_c, EC 3.2.1.52
   H2O + MNXM9280 <=> N-acetyl-D-galactosamine + MNXM9325  (intracellular)
   Genes: LOC6600802 or Hexo2 or LOC6597244 or Hexo1

8. R07810_c, EC 3.2.1.52
   H2O + MNXM7904 <=> N-acetyl-D-galactosamine + MNXM9325  (intracellular)
   Genes: LOC6600802 or Hexo2 or LOC6597244 or Hexo1

9. L-iduronate-2-sulfate 2-sulfohydrolase, EC 3.1.6.13
   H2O + MNXM9267 <=> sulfate + MNXM9323  (intracellular)
   Genes: Ids

10. N-acetyl-D-glucosamine-6-sulfate 6-sulfohydrolase, EC 3.1.6.14
   H2O + MNXM9322 <=> MNXM13374 + sulfate  (intracellular)
   Genes: LOC6590694

11. R07807_c, EC 3.2.1.23
   H2O + MNXM9338 <=> MNXM7904 + D-galactopyranose  (intracellular)
   Genes: LOC6589741 or LOC6591876

12. R07816_c, EC 3.2.1.50
   H2O + MNXM9324 <=> N-acetyl-D-glucosamine + MNXM9329  (intracellular)
   Genes: Naglu

13. MNXR17580_i, EC 3.2.1.31
   H2O + MNXM9339 <=> D-glucopyranuronate + MNXM9322  (intracellular)
   Genes: LOC6601543 or LOC6601542